L-lysine biosynthesis via DAP pathway in Phocicoccus schoeneichii

Class: Amino-acid biosynthesis. Proteins placed by automatic annotation (unreviewed entries).

Sub-pathway: (S)-tetrahydrodipicolinate from L-aspartate
Step 1 of 4: aspartate kinase (EC 2.7.2.4). Genes: yclM (JEOSCH030_00549, A0A6V7R9U0)
  L-aspartate + ATP = 4-phospho-L-aspartate + ADP [RHEA:23776]
Step 2 of 4: aspartate-semialdehyde dehydrogenase (EC 1.2.1.11). Genes: asd (JEOSCH030_01342, A0A6V7RHX7)
  L-aspartate 4-semialdehyde + phosphate + NADP(+) = 4-phospho-L-aspartate + NADPH + H(+) [RHEA:24284]
Step 3 of 4: 4-hydroxy-tetrahydrodipicolinate synthase (EC 4.3.3.7). Genes: dapA (JEOSCH030_00550, A0A6V7RAF1)
  L-aspartate 4-semialdehyde + pyruvate = (2S,4S)-4-hydroxy-2,3,4,5-tetrahydrodipicolinate + H2O + H(+) [RHEA:34171]
Step 4 of 4: 4-hydroxy-tetrahydrodipicolinate reductase (EC 1.17.1.8). Genes: dapB (JEOSCH030_00551, A0A6V7R8D8)
  (S)-2,3,4,5-tetrahydrodipicolinate + NAD(+) + H2O = (2S,4S)-4-hydroxy-2,3,4,5-tetrahydrodipicolinate + NADH + H(+) [RHEA:35323]
  (S)-2,3,4,5-tetrahydrodipicolinate + NADP(+) + H2O = (2S,4S)-4-hydroxy-2,3,4,5-tetrahydrodipicolinate + NADPH + H(+) [RHEA:35331]

Sub-pathway: DL-2,6-diaminopimelate from (S)-tetrahydrodipicolinate
Step 1 of 1: diaminopimelate dehydrogenase (EC 1.4.1.16). Genes: dapdh (JEOSCH030_00552, A0A6V7R8S4)
  meso-2,6-diaminopimelate + NADP(+) + H2O = (S)-2-amino-6-oxoheptanedioate + NH4(+) + NADPH + H(+) [RHEA:13561]

Sub-pathway: L-lysine from DL-2,6-diaminopimelate
Step 1 of 1: diaminopimelate decarboxylase (EC 4.1.1.20). Genes: lysA (JEOSCH030_00548, A0A6V7R9S5)
  meso-2,6-diaminopimelate + H(+) = L-lysine + CO2 [RHEA:15101]
